phaeogem Chrysoparadoxa australica: L-tyrosine biosynthesis III
Organism: Chrysoparadoxa australica
4 reactions and 7 genes.

reaction | equation | compartment | EC | gene rule | PMID
Chorismate pyruvatemutase | chorismate <=> prephenate | cytosol | - | (C_australica_Contig_133_19_12) or (C_australica_Contig_2285_3_1) or (C_australica_Contig_20965_1_1) | -
L-Aspartate:2-oxoglutarate aminotransferase | L-arogenate + oxaloacetate <=> prephenate + L-aspartate | cytosol | - | (C_australica_Contig_10406_1_1 and C_australica_Contig_992_4_1) or (C_australica_Contig_51_8_2) | -
L-arogenate:2-oxoglutarate aminotransferase | L-arogenate + 2-oxoglutarate <=> prephenate + L-glutamate | cytosol | - | (C_australica_Contig_10406_1_1 and C_australica_Contig_992_4_1) or (C_australica_Contig_51_8_2) | -
L-arogenate:NAD+ oxidoreductase | L-arogenate + NAD+ => L-tyrosine + CO2 + NADH | cytosol | - | C_australica_Contig_10226_1_1 | -

Genes: C_australica_Contig_133_19_12, C_australica_Contig_2285_3_1, C_australica_Contig_20965_1_1, C_australica_Contig_10226_1_1, C_australica_Contig_10406_1_1, C_australica_Contig_992_4_1, C_australica_Contig_51_8_2